Pathway: Ether lipid metabolism - Trachymyrmex cornetzi
KEGG pathway tcz00565
Organism: Trachymyrmex cornetzi (Eukaryotes > Animals > Insects > Hymenoptera)
Genes are placed on KEGG's reference pathway by orthology. The organism may not use every step.
Only part of this genome's gene assignments is listed here.
Class: Metabolism > Lipid metabolism

Reactions:
1-(1-Alkenyl)-sn-glycero-3-phosphocholine => sn-Glycero-3-phosphocholine. 1-(1-Alkenyl)-sn-glycero-3-phosphocholine + H2O <=> Aldehyde + sn-Glycero-3-phosphocholine (R02745, EC 3.3.2.2). Catalysed by alkenylglycerophosphocholine hydrolase: 108766269.
sn-Glycero-3-phosphoethanolamine => 1-(1-Alkenyl)-sn-glycero-3-phosphoethanolamine. 1-(1-Alkenyl)-sn-glycero-3-phosphoethanolamine + H2O <=> Aldehyde + sn-Glycero-3-phosphoethanolamine (R03415, EC 3.3.2.2). Catalysed by alkenylglycerophosphocholine hydrolase: 108766269.
O-1-Alk-1-enyl-2-acyl-sn-glycero-3-phosphoethanolamine => 1-(1-Alkenyl)-sn-glycero-3-phosphoethanolamine. O-1-Alk-1-enyl-2-acyl-sn-glycero-3-phosphoethanolamine + H2O <=> 1-(1-Alkenyl)-sn-glycero-3-phosphoethanolamine + Carboxylate (R07379, EC 3.1.1.4). Catalysed by phospholipase B1, membrane-associated: 108759035; calcium-independent phospholipase A2: iPLA2-VIA (108770624).
1-(1-Alkenyl)-sn-glycero-3-phosphoethanolamine => 1-(1-Alkenyl)-sn-glycero-3-phosphate. 1-(1-Alkenyl)-sn-glycero-3-phosphoethanolamine + H2O <=> 1-(1-Alkenyl)-sn-glycero-3-phosphate + Ethanolamine (R07388, EC 3.1.4.39). Catalysed by lysophospholipase D: 108767254.
O-1-Alk-1-enyl-2-acyl-sn-glycero-3-phosphoethanolamine <=> 1-Alkenyl-2-acylglycerol. O-1-Alk-1-enyl-2-acyl-sn-glycero-3-phosphoethanolamine + CMP <=> 1-Alkenyl-2-acylglycerol + CDP-ethanolamine (R07384, EC 2.7.8.1). Catalysed by ethanolaminephosphotransferase: 108762069; choline/ethanolamine phosphotransferase: bbc (108769038).
O-1-Alk-1-enyl-2-acyl-sn-glycero-3-phosphoethanolamine => 2-Acyl-1-(1-alkenyl)-sn-glycero-3-phosphate. O-1-Alk-1-enyl-2-acyl-sn-glycero-3-phosphoethanolamine + H2O <=> 2-Acyl-1-(1-alkenyl)-sn-glycero-3-phosphate + Ethanolamine (R07385, EC 3.1.4.4). Catalysed by phospholipase D1/2: Pld (108766038); phospholipase D3/4: 108768030.
1-Alkyl-2-acetyl-sn-glycerol => 2-Acetyl-1-alkyl-sn-glycero-3-phosphocholine. CDP-choline + 1-Alkyl-2-acetyl-sn-glycerol <=> CMP + 2-Acetyl-1-alkyl-sn-glycero-3-phosphocholine (R04321, EC 2.7.8.2). Catalysed by choline/ethanolamine phosphotransferase: bbc.
2-Acetyl-1-alkyl-sn-glycero-3-phosphocholine => 1-Organyl-2-lyso-sn-glycero-3-phosphocholine. 2-Acetyl-1-alkyl-sn-glycero-3-phosphocholine + H2O <=> 1-Organyl-2-lyso-sn-glycero-3-phosphocholine + Acetate (R04452, EC 3.1.1.47). Catalysed by platelet-activating factor acetylhydrolase IB subunit alpha: Lis-1 (108763065).
1-Organyl-2-lyso-sn-glycero-3-phosphocholine => 2-Acetyl-1-alkyl-sn-glycero-3-phosphocholine. Acetyl-CoA + 1-Organyl-2-lyso-sn-glycero-3-phosphocholine <=> CoA + 2-Acetyl-1-alkyl-sn-glycero-3-phosphocholine (R03437, EC 2.3.1.67). Catalysed by lysophosphatidylcholine acyltransferase / lyso-PAF acetyltransferase: LPCAT (108765472).
1-Organyl-2-lyso-sn-glycero-3-phosphocholine => 1-Radyl-2-acyl-sn-glycero-3-phosphocholine. Acyl-CoA + 1-Organyl-2-lyso-sn-glycero-3-phosphocholine <=> CoA + 1-Radyl-2-acyl-sn-glycero-3-phosphocholine (R03438, EC 2.3.1.23). Catalysed by lysophosphatidylcholine acyltransferase / lyso-PAF acetyltransferase: LPCAT.
1-Radyl-2-acyl-sn-glycero-3-phosphocholine => 1-Organyl-2-lyso-sn-glycero-3-phosphocholine. 1-Radyl-2-acyl-sn-glycero-3-phosphocholine + H2O <=> 1-Organyl-2-lyso-sn-glycero-3-phosphocholine + Carboxylate (R07387, EC 3.1.1.4). Catalysed by phospholipase B1, membrane-associated: 108759035; calcium-independent phospholipase A2: iPLA2-VIA.
1-Alkyl-2-acylglycerol => 1-Alkyl-2-acylglycerophosphoethanolamine. CDP-ethanolamine + 1-Alkyl-2-acylglycerol <=> CMP + 1-Alkyl-2-acylglycerophosphoethanolamine (R06364, EC 2.7.8.1). Catalysed by ethanolaminephosphotransferase: 108762069; choline/ethanolamine phosphotransferase: bbc.
1-Alkyl-2-acylglycerophosphoethanolamine => O-1-Alk-1-enyl-2-acyl-sn-glycero-3-phosphoethanolamine. 1-Alkyl-2-acylglycerophosphoethanolamine + 2 Ferrocytochrome b5 + Oxygen + 2 H+ <=> O-1-Alk-1-enyl-2-acyl-sn-glycero-3-phosphoethanolamine + 2 Ferricytochrome b5 + 2 H2O (R04571, EC 1.14.19.77). Catalysed by plasmanylethanolamine desaturase: Kua (108766291).
1-Alkyl-2-acylglycerol => 1-Radyl-2-acyl-sn-glycero-3-phosphocholine. 1-Alkyl-2-acylglycerol + CDP-choline <=> 1-Radyl-2-acyl-sn-glycero-3-phosphocholine + CMP (R07389, EC 2.7.8.2). Catalysed by choline/ethanolamine phosphotransferase: bbc.
Acylglycerone phosphate => O-Alkylglycerone phosphate. Acylglycerone phosphate + Long-chain alcohol <=> O-Alkylglycerone phosphate + Long-chain acid anion (R04311, EC 2.5.1.26). Catalysed by alkyldihydroxyacetonephosphate synthase: Agps (108765419).
